Organism: Marinicauda algicola. Proteins placed by automatic annotation (unreviewed entries).

Sub-pathway: D-ribose 5-phosphate from D-ribulose 5-phosphate (non-oxidative stage)
Step 1 of 1: ribose-5-phosphate isomerase (EC 5.3.1.6). Genes: rpiA (E5163_00210, A0A4S2H259)
  aldehydo-D-ribose 5-phosphate = D-ribulose 5-phosphate [RHEA:14657]

Sub-pathway: D-glyceraldehyde 3-phosphate and beta-D-fructose 6-phosphate from D-ribose 5-phosphate and D-xylulose 5-phosphate (non-oxidative stage)
Step 2 of 3: transaldolase (EC 2.2.1.2). Genes: fsa (E5163_03900, A0A4S2H3W0)
  D-sedoheptulose 7-phosphate + D-glyceraldehyde 3-phosphate = D-erythrose 4-phosphate + beta-D-fructose 6-phosphate [RHEA:17053]

Sub-pathway: D-ribulose 5-phosphate from D-glucose 6-phosphate (oxidative stage)
Step 1 of 3: glucose-6-phosphate dehydrogenase (NADP(+)) (EC 1.1.1.49); glucose-6-phosphate dehydrogenase [NAD(P)(+)] (EC 1.1.1.363). Genes: zwf (E5163_09590, A0A4S2H1B9)
  D-glucose 6-phosphate + NADP(+) = 6-phospho-D-glucono-1,5-lactone + NADPH + H(+) [RHEA:15841]
Step 2 of 3: 6-phosphogluconolactonase (EC 3.1.1.31). Genes: pgl (E5163_09585, A0A4S2H1I4)
  6-phospho-D-glucono-1,5-lactone + H2O = 6-phospho-D-gluconate + H(+) [RHEA:12556]

Pathway: pentose phosphate pathway (carbohydrate degradation) in Marinicauda algicola.
